Organism: Sorghum bicolor
Source: MapMan bin assignment (PLAZA 5.0)

Genes assigned to this bin (2):
- LOC8066585 (charged multivesicular body protein 5)
- LOC8072371 (charged multivesicular body protein 5)

MapMan bin: Vesicle trafficking > endocytic trafficking > ESCRT-mediated sorting > ESCRT-III complex > associated component VPS60
Identifier: 22.4.1.3.6
Parent bin: Vesicle trafficking > endocytic trafficking > ESCRT-mediated sorting > ESCRT-III complex
